# Glycerophospholipid metabolism - Microbacterium schleiferi
KEGG pathway msf00564
Organism: Microbacterium schleiferi (Prokaryotes > Bacteria > Actinomycetota > Microbacterium)
Genes are placed on KEGG's reference pathway by orthology. The organism may not use every step.
Class: Metabolism > Lipid metabolism

[Reactions]
  Phosphatidate => CDP-diacylglycerol. CTP + Phosphatidate <=> Diphosphate + CDP-diacylglycerol (R01799, EC 2.7.7.41). Catalysed by phosphatidate cytidylyltransferase: IT882_09030.
  1,2-Diacyl-sn-glycerol => Phosphatidate. ATP + 1,2-Diacyl-sn-glycerol <=> ADP + Phosphatidate (R02240, EC 2.7.1.107). Catalysed by diacylglycerol kinase (ATP): IT882_14095.
  sn-Glycero-3-phosphocholine => sn-Glycerol 3-phosphate + Choline. sn-Glycero-3-phosphocholine + H2O <=> Choline + sn-Glycerol 3-phosphate (R01030, EC 3.1.4.46). Catalysed by glycerophosphoryl diester phosphodiesterase: IT882_02900.
  sn-Glycerol 3-phosphate <=> Glycerone phosphate. sn-Glycerol 3-phosphate + NAD+ <=> Glycerone phosphate + NADH + H+ (R00842, EC 1.1.1.94). Catalysed by glycerol-3-phosphate dehydrogenase (NAD(P)+): IT882_09290.
  1-Acyl-sn-glycerol 3-phosphate => Phosphatidate. Phosphatidate + CoA <=> 1-Acyl-sn-glycerol 3-phosphate + Acyl-CoA (R02241, EC 2.3.1.51). Catalysed by 1-acyl-sn-glycerol-3-phosphate acyltransferase: IT882_04590, IT882_07150.
  sn-Glycerol 3-phosphate <=> Glycerone phosphate. sn-Glycerol 3-phosphate + NADP+ <=> Glycerone phosphate + NADPH + H+ (R00844, EC 1.1.1.94). Catalysed by glycerol-3-phosphate dehydrogenase (NAD(P)+): IT882_09290.
  sn-Glycerol 3-phosphate <=> Glycerone phosphate. sn-Glycerol 3-phosphate + FAD <=> Glycerone phosphate + FADH2 (R00848, EC 1.1.5.3). Catalysed by glycerol-3-phosphate dehydrogenase: IT882_03415.
  sn-Glycero-3-phosphoethanolamine => Ethanolamine + sn-Glycerol 3-phosphate. sn-Glycero-3-phosphoethanolamine + H2O <=> Ethanolamine + sn-Glycerol 3-phosphate (R01470, EC 3.1.4.46). Catalysed by glycerophosphoryl diester phosphodiesterase: IT882_02900.
  CDP-diacylglycerol => Phosphatidylglycerophosphate. CDP-diacylglycerol + sn-Glycerol 3-phosphate <=> CMP + Phosphatidylglycerophosphate (R01801, EC 2.7.8.5). Catalysed by CDP-diacylglycerol---glycerol-3-phosphate 3-phosphatidyltransferase: pgsA (IT882_04995).
  Phosphatidylglycerol => Cardiolipin. 2 Phosphatidylglycerol <=> Cardiolipin + Glycerol (R07390, EC 2.7.8.-). Catalysed by cardiolipin synthase A/B: cls (IT882_01090).
